MapMan bin: Solute transport > carrier-mediated transport > ZIP family > metal cation transporter (ZTP)
Species: Saccharum spontaneum
Database: MapMan bin assignment (PLAZA 5.0)
Identifier: 24.2.11.4
Parent bin: Solute transport > carrier-mediated transport > ZIP family

Genes assigned to this bin (2):
- Sspon.04G0015800-4D
- Sspon.01G0056710-1C
